One subsystem of cokagem C.okamuranus carotenoid curated, a genome-scale metabolic model of Cladosiphon okamuranus: 3 reactions and 17 genes.

1. dopamine oxidase
   H2O + oxygen + dopamine -> 3,4-dihydroxyphenylacetaldehyde + ammonium + hydrogen peroxide  (cytosol)
   Genes: (g8883.t1) or (g8918.t1)

2. aldehyde dehydrogenase (NAD)
   3,4-dihydroxyphenylacetaldehyde + NAD+ + H2O -> 2 H+ + 3,4-dihydroxyphenylacetate + NADH  (cytosol)
   Genes: (g13104.t1) or (g6884.t1) or (g12290.t1) or (g17510.t1) or (g5640.t1) or (g7349.t2) or (g7337.t1) or (g6074.t1) or (g13273.t1) or (g7349.t1) or (g7349.t3)

3. dopamine sulfotransferase
   dopamine + 3'-phosphoadenylyl-sulfate -> dopamine 3-O-sulfate + adenosine 3',5'-bisphosphate + H+  (cytosol)
   Genes: (g6399.t2) or (g6399.t1) or (g13030.t1) or (g6480.t1)

Genes: g8883.t1, g8918.t1, g13104.t1, g6884.t1, g12290.t1, g17510.t1, g5640.t1, g7349.t2, g7337.t1, g6074.t1, g13273.t1, g7349.t1, g7349.t3, g6399.t2, g6399.t1, g13030.t1, g6480.t1

Subsystem: dopamine degradation